# Purine metabolism - Thermotoga sp. RQ2
KEGG pathway trq00230
Organism: Thermotoga sp. RQ2 (Prokaryotes > Bacteria > Thermotogota > Thermotoga)
The steps and any description are KEGG's general ones. This genome's genes are matched to them by orthology.
Class: Metabolism > Nucleotide metabolism

De novo purine biosynthesis, PRPP + glutamine => IMP (module M00048, complete in this genome):
1. 5-Phospho-alpha-D-ribose 1-diphosphate + L-Glutamine => 5-Phosphoribosylamine. 5-Phosphoribosylamine + Diphosphate + L-Glutamate <=> L-Glutamine + 5-Phospho-alpha-D-ribose 1-diphosphate + H2O (R01072, EC 2.4.2.14). Catalysed by amidophosphoribosyltransferase: TRQ2_1573.
2. 5-Phosphoribosylamine => 5'-Phosphoribosylglycinamide. ATP + 5-Phosphoribosylamine + Glycine <=> ADP + Orthophosphate + 5'-Phosphoribosylglycinamide (R04144, EC 6.3.4.13). Catalysed by phosphoribosylamine---glycine ligase: TRQ2_1570.
3. 5'-Phosphoribosylglycinamide => 5'-Phosphoribosyl-N-formylglycinamide. 10-Formyltetrahydrofolate + 5'-Phosphoribosylglycinamide <=> Tetrahydrofolate + 5'-Phosphoribosyl-N-formylglycinamide (R04325, EC 2.1.2.2). Catalysed by phosphoribosylglycinamide formyltransferase 1: TRQ2_1572.
4. 5'-Phosphoribosyl-N-formylglycinamide => 2-(Formamido)-N1-(5'-phosphoribosyl)acetamidine. ATP + 5'-Phosphoribosyl-N-formylglycinamide + L-Glutamine + H2O <=> ADP + Orthophosphate + 2-(Formamido)-N1-(5'-phosphoribosyl)acetamidine + L-Glutamate (R04463, EC 6.3.5.3). Catalysed by phosphoribosylformylglycinamidine synthase subunit PurS: TRQ2_1576; phosphoribosylformylglycinamidine synthase subunit PurQ / glutaminase: TRQ2_1575; phosphoribosylformylglycinamidine synthase subunit PurL: TRQ2_1574.
5. 2-(Formamido)-N1-(5'-phosphoribosyl)acetamidine => Aminoimidazole ribotide. ATP + 2-(Formamido)-N1-(5'-phosphoribosyl)acetamidine <=> ADP + Orthophosphate + Aminoimidazole ribotide (R04208, EC 6.3.3.1). Catalysed by phosphoribosylformylglycinamidine cyclo-ligase: TRQ2_1569.
6. Aminoimidazole ribotide => 5-Carboxyamino-1-(5-phospho-D-ribosyl)imidazole. ATP + Aminoimidazole ribotide + HCO3- <=> ADP + Orthophosphate + 5-Carboxyamino-1-(5-phospho-D-ribosyl)imidazole (R07404, EC 6.3.4.18). Catalysed by 5-(carboxyamino)imidazole ribonucleotide synthase: TRQ2_0488.
7. 5-Carboxyamino-1-(5-phospho-D-ribosyl)imidazole <=> 1-(5-Phospho-D-ribosyl)-5-amino-4-imidazolecarboxylate (R07405, EC 5.4.99.18). Catalysed by 5-(carboxyamino)imidazole ribonucleotide mutase: TRQ2_0489.
8. 1-(5-Phospho-D-ribosyl)-5-amino-4-imidazolecarboxylate <=> 1-(5'-Phosphoribosyl)-5-amino-4-(N-succinocarboxamide)-imidazole. ATP + 1-(5-Phospho-D-ribosyl)-5-amino-4-imidazolecarboxylate + L-Aspartate <=> ADP + Orthophosphate + 1-(5'-Phosphoribosyl)-5-amino-4-(N-succinocarboxamide)-imidazole (R04591, EC 6.3.2.6). Catalysed by phosphoribosylaminoimidazole-succinocarboxamide synthase: TRQ2_1577.
9. 1-(5'-Phosphoribosyl)-5-amino-4-(N-succinocarboxamide)-imidazole <=> 1-(5'-Phosphoribosyl)-5-amino-4-imidazolecarboxamide. 1-(5'-Phosphoribosyl)-5-amino-4-(N-succinocarboxamide)-imidazole <=> Fumarate + 1-(5'-Phosphoribosyl)-5-amino-4-imidazolecarboxamide (R04559, EC 4.3.2.2). Catalysed by adenylosuccinate lyase: TRQ2_1721.
10. 1-(5'-Phosphoribosyl)-5-amino-4-imidazolecarboxamide => 1-(5'-Phosphoribosyl)-5-formamido-4-imidazolecarboxamide. 10-Formyltetrahydrofolate + 1-(5'-Phosphoribosyl)-5-amino-4-imidazolecarboxamide <=> Tetrahydrofolate + 1-(5'-Phosphoribosyl)-5-formamido-4-imidazolecarboxamide (R04560, EC 2.1.2.3). Catalysed by phosphoribosylaminoimidazolecarboxamide formyltransferase / IMP cyclohydrolase: TRQ2_1571.
11. 1-(5'-Phosphoribosyl)-5-formamido-4-imidazolecarboxamide <=> IMP. IMP + H2O <=> 1-(5'-Phosphoribosyl)-5-formamido-4-imidazolecarboxamide (R01127, EC 3.5.4.10). Catalysed by phosphoribosylaminoimidazolecarboxamide formyltransferase / IMP cyclohydrolase: TRQ2_1571.

Guanine ribonucleotide biosynthesis, IMP => GDP,GTP (module M00050, partly present):
1. IMP => Xanthosine 5'-phosphate. IMP + NAD+ + H2O <=> Xanthosine 5'-phosphate + NADH + H+ (R01130, EC 1.1.1.205). Catalysed by IMP dehydrogenase: TRQ2_1482.
2. Xanthosine 5'-phosphate => GMP. ATP + Xanthosine 5'-phosphate + Ammonia <=> AMP + Diphosphate + GMP (R01230, EC 6.3.5.2). Catalysed by GMP synthase (glutamine-hydrolysing): TRQ2_1001. Alternatively: ATP + Xanthosine 5'-phosphate + L-Glutamine + H2O <=> AMP + Diphosphate + GMP + L-Glutamate (R01231, EC 6.3.5.2). Catalysed by GMP synthase (glutamine-hydrolysing): TRQ2_1001.
3. GMP <=> GDP. ATP + GMP <=> ADP + GDP (R00332, EC 2.7.4.8). Catalysed by guanylate kinase: TRQ2_1145.
4. GDP <=> GTP. Reaction R00330. No gene is listed for this step.

Adenine ribonucleotide biosynthesis, IMP => ADP,ATP (module M00049, partly present):
1. IMP => N6-(1,2-Dicarboxyethyl)-AMP. GTP + IMP + L-Aspartate <=> GDP + Orthophosphate + N6-(1,2-Dicarboxyethyl)-AMP (R01135, EC 6.3.4.4). Catalysed by adenylosuccinate synthase: TRQ2_1720.
2. N6-(1,2-Dicarboxyethyl)-AMP => AMP. N6-(1,2-Dicarboxyethyl)-AMP <=> Fumarate + AMP (R01083, EC 4.3.2.2). Catalysed by adenylosuccinate lyase: TRQ2_1721.
3. AMP <=> ADP. ATP + AMP <=> 2 ADP (R00127, EC 2.7.4.3). Catalysed by adenylate kinase: TRQ2_1373.
4. ADP <=> ATP. Reaction R00331. No gene is listed for this step.

Guanine ribonucleotide degradation, GMP => Urate (module M00959, partly present):
1. GMP => Guanosine. GMP + H2O <=> Guanosine + Orthophosphate (R01227, EC 3.1.3.5). Catalysed by 5'/3'-nucleotidase: TRQ2_1167; 5'-nucleotidase / UDP-sugar diphosphatase: TRQ2_0941.
2. Guanosine <=> Guanine. Guanosine + Orthophosphate <=> Guanine + alpha-D-Ribose 1-phosphate (R02147, EC 2.4.2.1). Catalysed by purine-nucleoside phosphorylase: TRQ2_1088, TRQ2_1259.
3. Guanine => Xanthine. Reaction R01676. No gene is listed for this step.
4. Xanthine => Urate. Reaction R02103 or R02107. No gene is listed for this step.

Further reactions:
  IMP => Inosine. IMP + H2O <=> Inosine + Orthophosphate (R01126, EC 3.1.3.5). Catalysed by 5'/3'-nucleotidase: TRQ2_1167; 5'-nucleotidase / UDP-sugar diphosphatase: TRQ2_0941.
  AMP => Adenosine. AMP + H2O <=> Adenosine + Orthophosphate (R00183, EC 3.1.3.5). Catalysed by 5'/3'-nucleotidase: TRQ2_1167; 5'-nucleotidase / UDP-sugar diphosphatase: TRQ2_0941.
  Inosine <=> Hypoxanthine. Inosine + Orthophosphate <=> Hypoxanthine + alpha-D-Ribose 1-phosphate (R01863, EC 2.4.2.1). Catalysed by purine-nucleoside phosphorylase: TRQ2_1088, TRQ2_1259.
  D-Ribose 5-phosphate => 5-Phospho-alpha-D-ribose 1-diphosphate. ATP + D-Ribose 5-phosphate <=> AMP + 5-Phospho-alpha-D-ribose 1-diphosphate (R01049, EC 2.7.6.1). Catalysed by ribose-phosphate pyrophosphokinase: TRQ2_1292.
  1-(5'-Phosphoribosyl)-5-amino-4-imidazolecarboxamide <=> 5-Amino-4-imidazolecarboxyamide. 1-(5'-Phosphoribosyl)-5-amino-4-imidazolecarboxamide + Diphosphate <=> 5-Amino-4-imidazolecarboxyamide + 5-Phospho-alpha-D-ribose 1-diphosphate (R04378, EC 2.4.2.7). Catalysed by adenine phosphoribosyltransferase: TRQ2_1445.
  Hypoxanthine => IMP. IMP + Diphosphate <=> Hypoxanthine + 5-Phospho-alpha-D-ribose 1-diphosphate (R01132, EC 2.4.2.8). Catalysed by hypoxanthine phosphoribosyltransferase: TRQ2_0742.
  Adenine <=> Deoxyadenosine. Deoxyadenosine + Orthophosphate <=> Adenine + 2-Deoxy-D-ribose 1-phosphate (R02557, EC 2.4.2.1). Catalysed by purine-nucleoside phosphorylase: TRQ2_1088, TRQ2_1259.
  dAMP <=> dADP. ATP + dAMP <=> ADP + dADP (R01547, EC 2.7.4.3). Catalysed by adenylate kinase: TRQ2_1373.
  dAMP <=> Deoxyadenosine. dAMP + H2O <=> Deoxyadenosine + Orthophosphate (R02088, EC 3.1.3.5). Catalysed by 5'/3'-nucleotidase: TRQ2_1167; 5'-nucleotidase / UDP-sugar diphosphatase: TRQ2_0941.
  Deoxyinosine <=> Hypoxanthine. Deoxyinosine + Orthophosphate <=> Hypoxanthine + 2-Deoxy-D-ribose 1-phosphate (R02748, EC 2.4.2.1). Catalysed by purine-nucleoside phosphorylase: TRQ2_1088, TRQ2_1259.
  AMP <=> Adenine. AMP + Diphosphate <=> Adenine + 5-Phospho-alpha-D-ribose 1-diphosphate (R00190, EC 2.4.2.7). Catalysed by adenine phosphoribosyltransferase: TRQ2_1445.
  Adenosine <=> Adenine. Adenosine + Orthophosphate <=> Adenine + alpha-D-Ribose 1-phosphate (R01561, EC 2.4.2.1). Catalysed by purine-nucleoside phosphorylase: TRQ2_1088, TRQ2_1259.
  Xanthine => Xanthosine 5'-phosphate. Xanthosine 5'-phosphate + Diphosphate <=> Xanthine + 5-Phospho-alpha-D-ribose 1-diphosphate (R02142, EC 2.4.2.8). Catalysed by hypoxanthine phosphoribosyltransferase: TRQ2_0742.
  Xanthosine 5'-phosphate => Xanthosine. Xanthosine 5'-phosphate + H2O <=> Xanthosine + Orthophosphate (R02719, EC 3.1.3.5). Catalysed by 5'/3'-nucleotidase: TRQ2_1167; 5'-nucleotidase / UDP-sugar diphosphatase: TRQ2_0941.
  Xanthosine <=> Xanthine. Xanthosine + Orthophosphate <=> Xanthine + alpha-D-Ribose 1-phosphate (R02297, EC 2.4.2.1). Catalysed by purine-nucleoside phosphorylase: TRQ2_1088, TRQ2_1259.
  ADP => dADP. dADP + Thioredoxin disulfide + H2O <=> Thioredoxin + ADP (R02017, EC 1.17.4.1). Catalysed by ribonucleoside-diphosphate reductase alpha chain: TRQ2_0829.
  ATP => ADP. ATP + H2O <=> ADP + Orthophosphate (R00086, EC 3.6.1.15). Catalysed by nucleoside-triphosphatase: TRQ2_0909.
  ATP => AMP. ATP + H2O <=> AMP + Diphosphate (R00087, EC 3.6.1.9). Catalysed by nucleoside triphosphate diphosphatase: TRQ2_0014.
  ATP => dATP. ATP + Formate <=> dATP + CO2 + H2O (R11634, EC 1.1.98.6). Catalysed by ribonucleoside-triphosphate reductase (formate): TRQ2_0550.
  Guanine => GMP. GMP + Diphosphate <=> Guanine + 5-Phospho-alpha-D-ribose 1-diphosphate (R01229, EC 2.4.2.8). Catalysed by hypoxanthine phosphoribosyltransferase: TRQ2_0742.
  GDP => dGDP. dGDP + Thioredoxin disulfide + H2O <=> GDP + Thioredoxin (R02019, EC 1.17.4.1). Catalysed by ribonucleoside-diphosphate reductase alpha chain: TRQ2_0829.
  dGTP => dGMP. dGTP + H2O <=> dGMP + Diphosphate (R01855, EC 3.6.1.-). Catalysed by XTP/dITP diphosphohydrolase: TRQ2_0789.
  dGMP <=> Deoxyguanosine. dGMP + H2O <=> Deoxyguanosine + Orthophosphate (R01968, EC 3.1.3.5). Catalysed by 5'/3'-nucleotidase: TRQ2_1167; 5'-nucleotidase / UDP-sugar diphosphatase: TRQ2_0941.
  dGMP <=> dGDP. ATP + dGMP <=> ADP + dGDP (R02090, EC 2.7.4.8). Catalysed by guanylate kinase: TRQ2_1145.
  N6-Succino-2-amino-2'-deoxyadenylate => dZMP. N6-Succino-2-amino-2'-deoxyadenylate <=> dZMP + Fumarate (R12851, EC 4.3.2.2). Catalysed by adenylosuccinate lyase: TRQ2_1721.
  dZMP => dZDP. dZMP + ATP <=> dZDP + ADP (R12852, EC 2.7.4.8). Catalysed by guanylate kinase: TRQ2_1145.
  Deoxyguanosine <=> Guanine. Deoxyguanosine + Orthophosphate <=> Guanine + 2-Deoxy-D-ribose 1-phosphate (R01969, EC 2.4.2.1). Catalysed by purine-nucleoside phosphorylase: TRQ2_1088, TRQ2_1259.
  GTP => GMP. GTP + H2O <=> GMP + Diphosphate (R00426, EC 3.6.1.9). Catalysed by nucleoside triphosphate diphosphatase: TRQ2_0014.
  GTP => Guanosine 3'-diphosphate 5'-triphosphate. ATP + GTP <=> AMP + Guanosine 3'-diphosphate 5'-triphosphate (R00429, EC 2.7.6.5). Catalysed by GTP diphosphokinase / guanosine-3',5'-bis(diphosphate) 3'-diphosphatase: TRQ2_0198.
  Guanosine 3'-diphosphate 5'-triphosphate <=> Guanosine 3',5'-bis(diphosphate). Guanosine 3'-diphosphate 5'-triphosphate + H2O <=> Guanosine 3',5'-bis(diphosphate) + Orthophosphate (R03409, EC 3.6.1.11, 3.6.1.40). Catalysed by exopolyphosphatase / guanosine-5'-triphosphate,3'-diphosphate pyrophosphatase: TRQ2_0753.
  Guanosine 3',5'-bis(diphosphate) <=> GDP. Guanosine 3',5'-bis(diphosphate) + H2O <=> GDP + Diphosphate (R00336, EC 3.1.7.2). Catalysed by GTP diphosphokinase / guanosine-3',5'-bis(diphosphate) 3'-diphosphatase: TRQ2_0198.
  GTP => dGTP. GTP + Formate <=> dGTP + CO2 + H2O (R11633, EC 1.1.98.6). Catalysed by ribonucleoside-triphosphate reductase (formate): TRQ2_0550.
  ITP => IMP. ITP + H2O <=> IMP + Diphosphate (R00720, EC 3.6.1.66). Catalysed by XTP/dITP diphosphohydrolase: TRQ2_0789; nucleoside triphosphate diphosphatase: TRQ2_0014.
  ADP-ribose => D-Ribose 5-phosphate. ADP-ribose + H2O <=> AMP + D-Ribose 5-phosphate (R01054, EC 3.6.1.13, 3.6.1.-). Catalysed by ADP-ribose diphosphatase: TRQ2_1638.
  alpha-D-Ribose 1-phosphate <=> D-Ribose 5-phosphate (R01057, EC 5.4.2.7). Catalysed by phosphopentomutase: TRQ2_0781.
  XTP => Xanthosine 5'-phosphate. XTP + H2O <=> Xanthosine 5'-phosphate + Diphosphate (R02720, EC 3.6.1.66). Catalysed by XTP/dITP diphosphohydrolase: TRQ2_0789.
  dITP => 2'-Deoxyinosine 5'-phosphate. dITP + H2O <=> 2'-Deoxyinosine 5'-phosphate + Diphosphate (R03531, EC 3.6.1.66). Catalysed by XTP/dITP diphosphohydrolase: TRQ2_0789.
  3'-AMP => Adenosine. 3'-AMP + H2O <=> Adenosine + Orthophosphate (R01562, EC 3.1.3.6). Catalysed by 5'/3'-nucleotidase: TRQ2_1167.
  Guanosine 3'-phosphate => Guanosine. Guanosine 3'-phosphate + H2O <=> Guanosine + Orthophosphate (R02148, EC 3.1.3.6). Catalysed by 5'/3'-nucleotidase: TRQ2_1167.

Modules complete in this genome:
  De novo purine biosynthesis, PRPP + glutamine => IMP (M00048)
  PRPP biosynthesis, ribose-5P => PRPP (M00005)
